MapMan bin: Cell cycle organisation > DNA replication > preinitiation > MCM replicative DNA helicase complex
Species: Vanilla planifolia
Database: MapMan bin assignment (PLAZA 5.0)
Identifier: 13.2.1.2
Parent bin: Cell cycle organisation > DNA replication > preinitiation
Child terms with annotated genes: Cell cycle organisation > DNA replication > preinitiation > MCM replicative DNA helicase complex > component MCM2 (2); Cell cycle organisation > DNA replication > preinitiation > MCM replicative DNA helicase complex > component MCM4 (1); Cell cycle organisation > DNA replication > preinitiation > MCM replicative DNA helicase complex > component MCM5 (1); Cell cycle organisation > DNA replication > preinitiation > MCM replicative DNA helicase complex > component MCM6 (1); Cell cycle organisation > DNA replication > preinitiation > MCM replicative DNA helicase complex > associated component ETG1 (1)

Cell cycle organisation > DNA replication > preinitiation > MCM replicative DNA helicase complex > component MCM2 (2):
HPP92_023046, HPP92_023097

Cell cycle organisation > DNA replication > preinitiation > MCM replicative DNA helicase complex > component MCM4 (1):
- HPP92_008191

Cell cycle organisation > DNA replication > preinitiation > MCM replicative DNA helicase complex > component MCM5 (1):
- HPP92_010438

Cell cycle organisation > DNA replication > preinitiation > MCM replicative DNA helicase complex > component MCM6 (1):
HPP92_000506

Cell cycle organisation > DNA replication > preinitiation > MCM replicative DNA helicase complex > associated component ETG1 (1):
- HPP92_018094
